Organism: Wohlfahrtiimonas chitiniclastica SH04. Proteins placed by automatic annotation (unreviewed entries).

Member: glycerol-3-phosphate dehydrogenase [NAD(P)(+)] (EC 1.1.1.94); glycerol-3-phosphate dehydrogenase (NAD(+)) (EC 1.1.1.8). Genes: gpsA (F387_01484, L8XY48)
  sn-glycerol 3-phosphate + NAD(+) = dihydroxyacetone phosphate + NADH + H(+) [RHEA:11092]
  sn-glycerol 3-phosphate + NADP(+) = dihydroxyacetone phosphate + NADPH + H(+) [RHEA:11096]

Pathway: glycerophospholipid metabolism (membrane lipid metabolism) in Wohlfahrtiimonas chitiniclastica SH04.
